Protein translocation > nucleus > nucleocytoplasmic transport > RanBP1 GTPase activation accessory protein
Galdieria sulphuraria, MapMan bin assignment (Mercator4 X4, Ensembl Plants 39)

Identifier: 23.5.1.6
Parent bin: Protein translocation > nucleus > nucleocytoplasmic transport

Genes assigned to this bin (1):
- Gasu_53080 (E3 SUMO-protein ligase RanBP2)
